One subsystem of EMBL GEMs Sphingobium cloacae NBRC 102517, a genome-scale metabolic model of Sphingobium cloacae NBRC 102517: 5 reactions and 4 genes.
The model file names no subsystems; reactions are grouped by the subsystem or pathway that their identifiers have in BiGG, VMH, KEGG or MetaCyc, so a group may be only a fragment of its pathway.

- Acetyl-CoA + Decanoyl CoA ⇌ 3-Oxododecanoyl-CoA + Coenzyme A in the cytosol. Acetyl CoA C acyltransferase  decanoyl CoA (EC 2.3.1.16), no gene assigned.
- Acetyl-CoA + Dodecanoyl CoA n C120CoA ⇌ 3-Oxotetradecanoyl-CoA + Coenzyme A in the cytosol. Acetyl CoA C acyltransferase  dodecanoyl CoA, no gene assigned.
- O2 + 2 2-Methylbutanoyl-CoA → 2 H2O + 2 Trans-2-Methylbut-2-enoyl-CoA in the cytosol. Acyl CoA dehydrogenase  2 methylbutnoyl CoA (EC 1.3.99.2), encoded by WP_066516032.1 or WP_066516177.1.
- Nicotinamide adenine dinucleotide + Decanoyl CoA ⇌ Trans-Dec-2-enoyl-CoA + H+ + Nicotinamide adenine dinucleotide - reduced in the cytosol. Acyl CoA dehydrogenase  decanoyl CoA (EC 1.1.1, 1.3.99.3), encoded by WP_066514645.1 or WP_066521548.1.
- Nicotinamide adenine dinucleotide + Dodecanoyl CoA n C120CoA ⇌ H+ + Nicotinamide adenine dinucleotide - reduced + Trans Dodec 2 enoyl CoA in the cytosol. Acyl CoA dehydrogenase  dodecanoyl CoA, encoded by WP_066514645.1 or WP_066521548.1.

Subsystem: Lipids